A KEGG organism pathway
Organism: Stutzerimonas zhaodongensis (Prokaryotes > Bacteria > other Gammaproteobacteria > Stutzerimonas)
Projected from a reference pathway through KEGG orthologs, so not all of it need apply to this organism.

[Genes]
  KQ248_03190: flagellar hook-basal body complex protein FliE [K02408]
  fliE (KQ248_12295): flagellar hook-basal body complex protein FliE [K02408]
  fliF (KQ248_03185): flagellar M-ring protein FliF [K02409]
  fliF (KQ248_12300): flagellar M-ring protein FliF [K02409]
  fliG (KQ248_03180): flagellar motor switch protein FliG [K02410]
  fliG (KQ248_12305): flagellar motor switch protein FliG [K02410]
  KQ248_03175: flagellar assembly protein H [K02411]
  fliH (KQ248_12310): flagellar assembly protein FliH [K02411]
  fliI (KQ248_03170): flagellar protein export ATPase FliI [K02412; EC 7.4.2.8]
  fliI (KQ248_12315): flagellar protein export ATPase FliI [K02412; EC 7.4.2.8]
  fliJ (KQ248_12320): flagella biosynthesis chaperone FliJ [K02413]
  KQ248_03130: flagellar hook-length control protein FliK [K02414]
  KQ248_12340: flagellar hook-length control protein FliK [K02414]
  KQ248_03125: flagellar basal body-associated FliL family protein [K02415]
  fliL (KQ248_05965): flagellar basal body-associated protein FliL [K02415]
  fliL (KQ248_12345): flagellar basal body-associated protein FliL [K02415]
  KQ248_03200: FliM/FliN family flagellar motor C-terminal domain-containing protein [K02416]
  fliM (KQ248_12350): flagellar motor switch protein FliM [K02416]
  fliN (KQ248_03205): flagellar motor switch protein FliN [K02417]
  fliN (KQ248_12355): flagellar motor switch protein FliN [K02417]
  fliO (KQ248_12360): flagellar biosynthetic protein FliO [K02418]
  fliP (KQ248_03210): flagellar type III secretion system pore protein FliP [K02419]
  fliP (KQ248_12365): flagellar type III secretion system pore protein FliP [K02419]
  fliQ (KQ248_03215): flagellar type III secretion system protein FliQ [K02420]
  fliQ (KQ248_12370): flagellar biosynthesis protein FliQ [K02420]
  fliR (KQ248_03220): flagellar biosynthetic protein FliR [K02421]
  fliR (KQ248_12375): flagellar type III secretion system protein FliR [K02421]
  KQ248_03230: flagellar biosynthesis protein FlhA [K02400]
  flhA (KQ248_12390): flagellar biosynthesis protein FlhA [K02400]
  flhB (KQ248_03225): flagellar type III secretion system protein FlhB [K02401]
  flhB (KQ248_12380): flagellar biosynthesis protein FlhB [K02401]
  flgA (KQ248_03090): flagellar basal body P-ring formation chaperone FlgA [K02386]
  flgA (KQ248_13040): flagellar basal body P-ring formation protein FlgA [K02386]
  flgB (KQ248_03085): flagellar basal body rod protein FlgB [K02387]
  flgB (KQ248_04670): flagellar basal body rod protein FlgB [K02387]
  flgB (KQ248_13055): flagellar basal body rod protein FlgB [K02387]
  flgC (KQ248_03080): flagellar basal body rod protein FlgC [K02388]
  flgC (KQ248_13060): flagellar basal body rod protein FlgC [K02388]
  flgD (KQ248_03075): flagellar hook assembly protein FlgD [K02389]
  flgD (KQ248_13065): flagellar hook assembly protein FlgD [K02389]
  flgE (KQ248_03070): flagellar basal body protein FlgE [K02390]
  KQ248_13070: flagellar hook protein FlgE [K02390]
  flgF (KQ248_03065): flagellar basal-body rod protein FlgF [K02391]
  flgF (KQ248_13075): flagellar basal-body rod protein FlgF [K02391]
  flgG (KQ248_03060): flagellar basal-body rod protein FlgG [K02392]
  flgG (KQ248_13080): flagellar basal-body rod protein FlgG [K02392]
  flgH (KQ248_03055): flagellar basal body L-ring protein FlgH [K02393]
  flgH (KQ248_13085): flagellar basal body L-ring protein FlgH [K02393]
  KQ248_03050: flagellar basal body P-ring protein FlgI [K02394]
  KQ248_13090: flagellar basal body P-ring protein FlgI [K02394]
  flgJ (KQ248_13095): flagellar assembly peptidoglycan hydrolase FlgJ [K02395]
  flgK (KQ248_03040): flagellar hook-associated protein FlgK [K02396]
  flgK (KQ248_13100): flagellar hook-associated protein FlgK [K02396]
  flgL (KQ248_03035): flagellar hook-associated protein FlgL [K02397]
  KQ248_13105: flagellar hook-associated protein 3 [K02397]
  KQ248_20765: OmpA family protein [K21218]
  lafA (KQ248_03095): lateral flagellin LafA [K02406]
  KQ248_03100: Lateral flagellin [K02406]
  KQ248_17225: flagellin [K02406]
  fliD (KQ248_03145): flagellar filament capping protein FliD [K02407]
  fliD (KQ248_17215): flagellar filament capping protein FliD [K02407]
  fliS (KQ248_03140): flagellar export chaperone FliS [K02422]
  fliS (KQ248_17210): flagellar export chaperone FliS [K02422]
  fliT (KQ248_12525): flagellar protein FliT [K02423]
  fliT (KQ248_17205): flagellar protein FliT [K02423]
  motA (KQ248_03115): flagellar motor stator protein MotA [K02556]
  motA (KQ248_07625): flagellar motor stator protein MotA [K02556]
  KQ248_12430: flagellar motor protein [K02556]
  KQ248_03110: OmpA family protein [K02557]
  motB (KQ248_07630): flagellar motor protein MotB [K02557]
  motD (KQ248_12435): flagellar motor protein MotD [K02557]
  flgM (KQ248_03160): flagellar biosynthesis anti-sigma factor FlgM [K02398]
  flgM (KQ248_13035): flagellar biosynthesis anti-sigma factor FlgM [K02398]
  KQ248_03155: flagellar protein FlgN [K02399]
  KQ248_13030: flagellar protein FlgN [K02399]
  rpoD (KQ248_01245): RNA polymerase sigma factor RpoD [K03086]
  KQ248_12530: sigma-54 dependent transcriptional regulator [K10941]
  KQ248_09640: RNA polymerase factor sigma-54 [K03092]
  KQ248_03195: sigma-54 dependent transcriptional regulator [K10943]
  KQ248_12540: sigma-54 dependent transcriptional regulator [K10943]
  KQ248_03120: FliA/WhiG family RNA polymerase sigma factor [K02405]
  KQ248_12405: RNA polymerase sigma factor FliA [K02405]

This pathway is Flagellar assembly - Stutzerimonas zhaodongensis.
KEGG pathway pzd02040
Class: Cellular Processes > Cell motility

[Related pathways]
  Bacterial chemotaxis; Bacterial secretion system
